Pathway: Citrate cycle (TCA cycle) - Alicycliphilus denitrificans BC
KEGG pathway adn00020
Organism: Alicycliphilus denitrificans BC (Prokaryotes > Bacteria > Betaproteobacteria > Alicycliphilus)
Genes are placed on KEGG's reference pathway by orthology. The organism may not use every step.
Class: Metabolism > Carbohydrate metabolism

[Citrate cycle (TCA cycle, Krebs cycle) (module M00009, complete in this genome)]
1) Acetyl-CoA + Oxaloacetate <=> Citrate. Citrate + CoA <=> Acetyl-CoA + H2O + Oxaloacetate (R00351, EC 2.3.3.1). Catalysed by citrate synthase: Alide_1956, Alide_1605.
2) Citrate <=> Isocitrate. Citrate <=> cis-Aconitate + H2O (R01325, EC 4.2.1.3). Catalysed by aconitate hydratase: Alide_3071, Alide_3460; aconitate hydratase 2 / 2-methylisocitrate dehydratase: Alide_1966. Then: Isocitrate <=> cis-Aconitate + H2O (R01900, EC 4.2.1.3). Catalysed by aconitate hydratase: Alide_3071, Alide_3460; aconitate hydratase 2 / 2-methylisocitrate dehydratase: Alide_1966. Alternatively: Citrate <=> Isocitrate (R01324, EC 4.2.1.3). Catalysed by aconitate hydratase: Alide_3071, Alide_3460; aconitate hydratase 2 / 2-methylisocitrate dehydratase: Alide_1966.
3) Isocitrate => 2-Oxoglutarate. Isocitrate + NADP+ <=> Oxalosuccinate + NADPH + H+ (R01899, EC 1.1.1.42). Catalysed by isocitrate dehydrogenase: Alide_2620, Alide_2622. Then: Oxalosuccinate <=> 2-Oxoglutarate + CO2 (R00268, EC 1.1.1.42). Catalysed by isocitrate dehydrogenase: Alide_2620, Alide_2622. Alternatively: Isocitrate + NADP+ <=> 2-Oxoglutarate + CO2 + NADPH + H+ (R00267, EC 1.1.1.42). Catalysed by isocitrate dehydrogenase: Alide_2620, Alide_2622.
4) 2-Oxoglutarate + Enzyme N6-(lipoyl)lysine => [Dihydrolipoyllysine-residue succinyltransferase] S-succinyldihydrolipoyllysine. 2-Oxoglutarate + Thiamin diphosphate <=> 3-Carboxy-1-hydroxypropyl-ThPP + CO2 (R00621, EC 1.2.4.2). Catalysed by 2-oxoglutarate dehydrogenase E1 component: Alide_2670. Then: 3-Carboxy-1-hydroxypropyl-ThPP + Enzyme N6-(lipoyl)lysine <=> [Dihydrolipoyllysine-residue succinyltransferase] S-succinyldihydrolipoyllysine + Thiamin diphosphate (R03316, EC 1.2.4.2). Catalysed by 2-oxoglutarate dehydrogenase E1 component: Alide_2670. Alternatively: 2-Oxoglutarate + Enzyme N6-(lipoyl)lysine <=> [Dihydrolipoyllysine-residue succinyltransferase] S-succinyldihydrolipoyllysine + CO2 (R01700, EC 1.2.4.2). Catalysed by 2-oxoglutarate dehydrogenase E1 component: Alide_2670.
5) [Dihydrolipoyllysine-residue succinyltransferase] S-succinyldihydrolipoyllysine <=> Succinyl-CoA + Enzyme N6-(dihydrolipoyl)lysine. Succinyl-CoA + Enzyme N6-(dihydrolipoyl)lysine <=> CoA + [Dihydrolipoyllysine-residue succinyltransferase] S-succinyldihydrolipoyllysine (R02570, EC 2.3.1.61). Catalysed by 2-oxoglutarate dehydrogenase E2 component (dihydrolipoamide succinyltransferase): Alide_2669.
6) Enzyme N6-(dihydrolipoyl)lysine <=> Enzyme N6-(lipoyl)lysine. Enzyme N6-(dihydrolipoyl)lysine + NAD+ <=> Enzyme N6-(lipoyl)lysine + NADH + H+ (R07618, EC 1.8.1.4). Catalysed by dihydrolipoyl dehydrogenase: Alide_0631, Alide_2668, Alide_2406, Alide_2228.
7) Succinyl-CoA <=> Succinate. ATP + Succinate + CoA <=> ADP + Orthophosphate + Succinyl-CoA (R00405, EC 6.2.1.5). Catalysed by succinyl-CoA synthetase alpha subunit: Alide_4265; succinyl-CoA synthetase beta subunit: Alide_4266. Alternatively: Succinyl-CoA + Acetate <=> Acetyl-CoA + Succinate (R10343, EC 2.8.3.18). Catalysed by succinyl-CoA:acetate CoA-transferase: Alide_0079.
8) Succinate <=> Fumarate. Quinone + Succinate <=> Hydroquinone + Fumarate (R02164, EC 1.3.5.1). Catalysed by succinate dehydrogenase flavoprotein subunit: Alide_1959; succinate dehydrogenase iron-sulfur subunit: Alide_1958; succinate dehydrogenase cytochrome b subunit: Alide_1961; succinate dehydrogenase membrane anchor subunit: Alide_1960.
9) Fumarate <=> (S)-Malate. (S)-Malate <=> Fumarate + H2O (R01082, EC 4.2.1.2). Catalysed by fumarate hydratase, class I: Alide_1141; fumarate hydratase, class II: Alide_1142.
10) (S)-Malate <=> Oxaloacetate. (S)-Malate + NAD+ <=> Oxaloacetate + NADH + H+ (R00342, EC 1.1.1.37). Catalysed by malate dehydrogenase: Alide_1963.

[Pyruvate oxidation, pyruvate => acetyl-CoA (module M00307, complete in this genome)]
1) Pyruvate + Thiamin diphosphate => 2-(alpha-Hydroxyethyl)thiamine diphosphate. Pyruvate + Thiamin diphosphate <=> 2-(alpha-Hydroxyethyl)thiamine diphosphate + CO2 (R00014, EC 1.2.4.1). Catalysed by pyruvate dehydrogenase E1 component: Alide_2039, Alide_2226.
2) 2-(alpha-Hydroxyethyl)thiamine diphosphate + Enzyme N6-(lipoyl)lysine <=> [Dihydrolipoyllysine-residue acetyltransferase] S-acetyldihydrolipoyllysine + Thiamin diphosphate (R03270, EC 1.2.4.1). Catalysed by pyruvate dehydrogenase E1 component: Alide_2039, Alide_2226.
3) [Dihydrolipoyllysine-residue acetyltransferase] S-acetyldihydrolipoyllysine <=> Acetyl-CoA + Enzyme N6-(dihydrolipoyl)lysine. Acetyl-CoA + Enzyme N6-(dihydrolipoyl)lysine <=> CoA + [Dihydrolipoyllysine-residue acetyltransferase] S-acetyldihydrolipoyllysine (R02569, EC 2.3.1.12). Catalysed by pyruvate dehydrogenase E2 component (dihydrolipoyllysine-residue acetyltransferase): Alide_2407, Alide_2227.
  Alternative to steps 1-3: Pyruvate => Acetyl-CoA. Pyruvate + CoA + NAD+ <=> Acetyl-CoA + CO2 + NADH + H+ (R00209, EC 1.2.1.104). Catalysed by pyruvate dehydrogenase E1 component: Alide_2039, Alide_2226; dihydrolipoyl dehydrogenase: Alide_0631, Alide_2668, Alide_2406, Alide_2228; pyruvate dehydrogenase E2 component (dihydrolipoyllysine-residue acetyltransferase): Alide_2407, Alide_2227.
4) Enzyme N6-(dihydrolipoyl)lysine <=> Enzyme N6-(lipoyl)lysine. Reaction R07618 (Alide_0631, Alide_2668, Alide_2406, Alide_2228), as in step 6 of module M00009.

[Further reactions]
  Oxaloacetate => Phosphoenolpyruvate. GTP + Oxaloacetate <=> GDP + Phosphoenolpyruvate + CO2 (R00431, EC 4.1.1.32). Catalysed by phosphoenolpyruvate carboxykinase (GTP): Alide_0112.
  Oxaloacetate => Phosphoenolpyruvate. ITP + Oxaloacetate <=> IDP + Phosphoenolpyruvate + CO2 (R00726, EC 4.1.1.32). Catalysed by phosphoenolpyruvate carboxykinase (GTP): Alide_0112.

[Modules complete in this genome]
  Citrate cycle, first carbon oxidation, oxaloacetate => 2-oxoglutarate (M00010)
  Citrate cycle, second carbon oxidation, 2-oxoglutarate => oxaloacetate (M00011)
  Gluconeogenesis, oxaloacetate => fructose-6P (M00003)
  Citrate cycle (TCA cycle, Krebs cycle) (M00009)
  Pyruvate oxidation, pyruvate => acetyl-CoA (M00307)
  Methylcitrate cycle (M00982)
